16bestgem Dictyota dichotoma MALE: sulfide oxidation IV (metazoa)
Organism: Dictyota dichotoma
3 reactions and 8 genes.

1. RXN-16574
   S-sulfinatoglutathione + H2O -> glutathione + sulfite + H+  (cytosol)

2. thiosulfate sulfurtransferase (RXN-19040)
   S-sulfanylglutathione + sulfite + H+ -> glutathione + thiosulfate  (cytosol)
   Genes: (D_dichotoma_M_contig475_14782_1) or (D_dichotoma_M_contig172_4898_1) or (D_dichotoma_M_contig9_19747_1) or (D_dichotoma_M_contig426_13799_1) or (D_dichotoma_M_contig646_17402_1) or (D_dichotoma_M_contig88_19559_1)

3. Sulfite:oxygen oxidoreductase (SULFITE-OXIDASE-RXN)
   sulfite + dioxygen + H2O -> hydrogen peroxide + sulfate  (cytosol)
   Genes: (D_dichotoma_M_contig1581_4032_1) or (D_dichotoma_M_contig722_18117_1)